# Protein homeostasis > ubiquitin-proteasome system > membrane-associated protein degradation > ER-associated protein degradation (ERAD) > HRD1 E3 ubiquitin ligase complex

Organism: Aegilops tauschii
Source: MapMan bin assignment (PLAZA 5.0)

Protein homeostasis > ubiquitin-proteasome system > membrane-associated protein degradation > ER-associated protein degradation (ERAD) > HRD1 E3 ubiquitin ligase complex > E3 ubiquitin ligase component HRD1 (1):
AET7Gv20552700

Protein homeostasis > ubiquitin-proteasome system > membrane-associated protein degradation > ER-associated protein degradation (ERAD) > HRD1 E3 ubiquitin ligase complex > E2 ubiquitin-conjugating component Ubc7/13/14 (2):
- AET1Gv20682400
- AET3Gv20804400

Protein homeostasis > ubiquitin-proteasome system > membrane-associated protein degradation > ER-associated protein degradation (ERAD) > HRD1 E3 ubiquitin ligase complex > adaptor protein component HRD3 (1):
AET4Gv20554700

Protein homeostasis > ubiquitin-proteasome system > membrane-associated protein degradation > ER-associated protein degradation (ERAD) > HRD1 E3 ubiquitin ligase complex > substrate recruitment component OS9 (1):
- AET7Gv21265100

Protein homeostasis > ubiquitin-proteasome system > membrane-associated protein degradation > ER-associated protein degradation (ERAD) > HRD1 E3 ubiquitin ligase complex > associated plant-specific component EBS7 (1):
AET5Gv20155000

Protein homeostasis > ubiquitin-proteasome system > membrane-associated protein degradation > ER-associated protein degradation (ERAD) > HRD1 E3 ubiquitin ligase complex > associated plant-specific component PAWH (1):
AET5Gv20899400

Identifier: 19.2.4.2.1
Parent bin: Protein homeostasis > ubiquitin-proteasome system > membrane-associated protein degradation > ER-associated protein degradation (ERAD)
Child terms with annotated genes: Protein homeostasis > ubiquitin-proteasome system > membrane-associated protein degradation > ER-associated protein degradation (ERAD) > HRD1 E3 ubiquitin ligase complex > E3 ubiquitin ligase component HRD1 (1); Protein homeostasis > ubiquitin-proteasome system > membrane-associated protein degradation > ER-associated protein degradation (ERAD) > HRD1 E3 ubiquitin ligase complex > E2 ubiquitin-conjugating component Ubc7/13/14 (2); Protein homeostasis > ubiquitin-proteasome system > membrane-associated protein degradation > ER-associated protein degradation (ERAD) > HRD1 E3 ubiquitin ligase complex > adaptor protein component HRD3 (1); Protein homeostasis > ubiquitin-proteasome system > membrane-associated protein degradation > ER-associated protein degradation (ERAD) > HRD1 E3 ubiquitin ligase complex > substrate recruitment component OS9 (1); Protein homeostasis > ubiquitin-proteasome system > membrane-associated protein degradation > ER-associated protein degradation (ERAD) > HRD1 E3 ubiquitin ligase complex > associated plant-specific component EBS7 (1); Protein homeostasis > ubiquitin-proteasome system > membrane-associated protein degradation > ER-associated protein degradation (ERAD) > HRD1 E3 ubiquitin ligase complex > associated plant-specific component PAWH (1)
